# Protein biosynthesis > organelle machinery > plastidial ribosome > small ribosomal subunit proteome > component psRPS10

Organism: Calamus simplicifolius
Source: MapMan bin assignment (PLAZA 5.0)

Genes assigned to this bin (1):
- CALSI_Maker00039337

Identifier: 17.7.2.2.10
Parent bin: Protein biosynthesis > organelle machinery > plastidial ribosome > small ribosomal subunit proteome
